Energy Metabolism in Thermicanus aegyptius DSM 12793
Subsystem of EMBL GEMs Thermicanus aegyptius DSM 12793, a genome-scale metabolic model of Thermicanus aegyptius DSM 12793. It holds 3 reactions and 6 genes.
The model file names no subsystems; reactions are grouped by the subsystem or pathway that their identifiers have in BiGG, VMH, KEGG or MetaCyc, so a group may be only a fragment of its pathway.

1. Menaquinone:FAD oxidoreductase (FADMQOR)
   FADH2 + Menaquinone 8 => FAD + Menaquinol 8  (cytosol)
   Genes: WP_005581942.1 and WP_028988392.1 and WP_084213654.1

2. Hydrogenase (menaquinone8: 2 protons) (HYD2)
   2 H+ [cytosol] + H2 [cytosol] + Menaquinone 8 [cytosol] => Menaquinol 8 [cytosol] + 2 H+ [extracellular space]
   Genes: WP_005587573.1 and WP_005587574.1 and WP_052329771.1

3. NAD:FAD oxidoreductase (NADFADOR)
   FADH2 + 2 NAD+ + Ferredoxin (reduced form 4:2) <=> FAD + 2 NADH + Ferredoxin (oxidized form 4:2)  (cytosol)
   Genes: WP_005581942.1 and WP_084213654.1

Genes: WP_005581942.1, WP_028988392.1, WP_084213654.1, WP_005587573.1, WP_005587574.1, WP_052329771.1